A KEGG organism pathway
Organism: Tenacibaculum jejuense (Prokaryotes > Bacteria > Bacteroidota > Tenacibaculum)
Projected from a reference pathway through KEGG orthologs, so not all of it need apply to this organism.

Genes
- vanX (TJEJU_3330): D-alanyl-D-alanine dipeptidase [K08641; EC 3.4.13.22]
- ddl (TJEJU_2655): D-alanine--D-alanine ligase [K01921; EC 6.3.2.4]
- alr (TJEJU_3837): Alanine racemase [K01775; EC 5.1.1.1]
- murF (TJEJU_1170): UDP-N-acetylmuramoyl-tripeptide--D-alanyl-D-alanine ligase [K01929; EC 6.3.2.10]
- mraY (TJEJU_1000): Phospho-N-acetylmuramoyl-pentapeptide-transferase [K01000; EC 2.7.8.13]
- murG (TJEJU_1003): UDP-N-acetylglucosamine--N-acetylmuramyl-(pentapeptide) pyrophosphoryl-undecaprenol N-acetylglucosamine transferase [K02563; EC 2.4.1.227]
- TJEJU_1179: VanW family protein [K18346]

The pathway described above: Vancomycin resistance - Tenacibaculum jejuense
KEGG pathway tje01502
Class: Human Diseases > Drug resistance: antimicrobial
